Exchange and demand reactions in Desulfonatronum thioautotrophicum ASO4 1
Subsystem of EMBL GEMs Desulfonatronum thioautotrophicum ASO4 1, a genome-scale metabolic model of Desulfonatronum thioautotrophicum ASO4 1. It holds 117 reactions.

Boundary reactions, extracellular space, both ways: D-Glucose; H2O; Meso-2,6-Diaminoheptanedioate; H+; 2-Phosphoglycolate; L-Leucine; 3 Hydroxyphenylacetic acid; 3-Methylbutanoic acid; L-alanine-D-glutamate-meso-2,6-diaminoheptanedioate; L-Alanine; Chloride; Acetaldehyde; Acetate; Choline; Phosphate; Ammonium; D-Alanyl-D-alanine; L-Threonine; L-Arginine; N-Acetyl-D-glucosamine(anhydrous)N-Acetylmuramic acid; Fe3+; L-Lysine; Ornithine; Arsenite; Arsenate; Potassium; L-Proline; Methanol; Butanesulfonate; Butyrate (n-C4:0); Benzoate; Calcium; Chorismate; Citrate; Magnesium; Mn2+; Co2+; Zinc; Succinate; Formate; Oxalate; CO2; Core oligosaccharide lipid A; Cu2+; O2; L-Glutamate; Decanoate (n-C10:0); Dodecanoate (n-C12:0); D-Lactate; Hexadecanoate (n-C16:0); Hexadecenoate (n-C16:1); Octadecanoate (n-C18:0); Tetradecanoate (n-C14:0); Ethanol; H2; Fe2+; Enterochelin; Fe-enterobactin; D-Fructose; Fumarate; Sn-Glycero-3-phosphoethanolamine; Galactitol; Reduced glutathione; D-Gluconate; D-Glucuronate; Glycine betaine; Glycolate; Glycerol; 4-Amino-4-deoxy-L-arabinose modified core oligosaccharide lipid A (G. metallireducens, variant 1); 4-Amino-4-deoxy-L-arabinose modified core oligosaccharide lipid A (G. metallireducens, variant 2); Guanine; Hydrogen sulfide; Protoheme; L-Histidine; 4-Hydroxyphenylacetate; Hypoxanthine; Taurine; Indole 3 acetaldehyde; L-Isoleucine; Myo-Inositol; KDO(2)-lipid IV(A); KDO(2)-lipid (A); L-Lactate; Maltoheptaose; Molybdate; Methanesulfonate; Nitrite; Nitrate; Nitric oxide; (O16 antigen)x4 core oligosaccharide lipid A; Octanoate (n-C8:0); Phenylacetic acid; Propionate (n-C3:0); O-Phospho-L-serine; Pyruvate; Sulfate; Urate; L-Valine; Spermidine; Salmochelin-S4-Fe-III; Salmochelin-S4; D-Sorbitol; Sulfite; Sulfur; Thiamin; Toluene; Trehalose; Thiosulfate; Tetradecenoate (n-C14:1); Uracil.
Boundary reactions, cytosol, leaves the system: P-Cresol; 4-Hydroxy-benzyl alcohol; 5'-deoxyribose; Aminoacetaldehyde; Bis-molybdopterin guanine dinucleotide; Lipoate (protein bound); Siroheme.